EMBL GEMs Moraxella oblonga NBRC 102422: Nucleotide Salvage Pathway
Organism: Moraxella oblonga NBRC 102422
51 reactions and 30 genes.
The model file names no subsystems; reactions are grouped by the subsystem or pathway that their identifiers have in BiGG, VMH, KEGG or MetaCyc, so a group may be only a fragment of its pathway.

- AMP + ATP <=> 2 ADP in the cytosol. Adenylate kinase (EC 2.7.4.3), encoded by WP_066802074.1.
- AMP + GTP <=> ADP + GDP in the cytosol. Adentylate kinase (GTP) (EC 2.7.4.4), encoded by WP_066802074.1.
- ATP => CAMP + Diphosphate in the cytosol. Adenylate cyclase (EC 4.6.1.1), no gene assigned.
- CAMP + H2O => AMP + H+ in the cytosol. 3',5'-cyclic-nucleotide phosphodiesterase (EC 3.1.4.53), encoded by WP_066804042.1.
- Adenosine + ATP => ADP + AMP + H+ in the cytosol. Adenosine kinase (EC 2.7.1.74), encoded by WP_066802074.1 or WP_066805666.1.
- ATP + H+ + H2O => ITP + Ammonium in the cytosol. ATP amine hydrolysis (spontaneous) (EC 3.5.4.18), spontaneous (no gene).
- AMP + ITP <=> ADP + IDP in the cytosol. Adentylate kinase (ITP), encoded by WP_066802074.1.
- H2O + ITP => H+ + IDP + Phosphate in the cytosol. Nucleoside-triphosphatase (ITP) (EC 3.6.1.5), encoded by WP_066801694.1.
- H2O + ITP => H+ + IMP + Diphosphate in the cytosol. Nucleoside triphosphate pyrophosphorylase (itp) (EC 3.6.1.8), encoded by WP_066801743.1 or WP_066805705.1.
- Cytosine + H+ + H2O => Ammonium + Uracil in the cytosol. Cytosine deaminase (EC 3.5.4.1), encoded by WP_084349722.1.
- 5-Phospho-alpha-D-ribose 1-diphosphate + Uracil => Diphosphate + UMP in the cytosol. Uracil phosphoribosyltransferase (EC 2.4.2.9), encoded by WP_066805015.1.
- ATP + UMP <=> ADP + UDP in the cytosol. UMP kinase (EC 2.7.4.4), encoded by WP_066800660.1 or WP_066805350.1.
- ATP + CMP <=> ADP + CDP in the cytosol. Cytidylate kinase (CMP) (EC 2.7.4.25), encoded by WP_066805350.1.
- ATP + CDP <=> ADP + CTP in the cytosol. Nucleoside-diphosphate kinase (ATP:CDP) (EC 2.7.4.6), encoded by WP_066800469.1 or WP_066802074.1.
- CTP + H2O => CDP + H+ + Phosphate in the cytosol. Nucleoside-triphosphatase (CTP) (EC 3.6.1.5), encoded by WP_066801694.1.
- CDP + Reduced thioredoxin => DCDP + H2O + Oxidized thioredoxin in the cytosol. Ribonucleoside-diphosphate reductase (CDP) (EC 1.17.4.1), encoded by (WP_066800130.1 and WP_066803162.1) or (WP_066800130.1 and WP_066802612.1 and WP_066803162.1) or (WP_066800130.1 and WP_066802696.1 and WP_066803162.1).
- ATP + DCMP <=> ADP + DCDP in the cytosol. Cytidylate kinase (dCMP) (EC 2.7.4.25), encoded by WP_066805350.1.
- ATP + DCDP <=> ADP + DCTP in the cytosol. Nucleoside-diphosphate kinase (ATP:dCDP) (EC 2.7.4.6), encoded by WP_066800469.1 or WP_066802074.1.
- DCTP + H+ + H2O => DUTP + Ammonium in the cytosol. DCTP deaminase (EC 3.5.4.13), encoded by WP_066802409.1.
- DUTP + H2O => DUMP + H+ + Diphosphate in the cytosol. DUTP diphosphatase (EC 3.6.1.23), encoded by WP_066801647.1.
- DUMP + 5,10-Methylenetetrahydrofolate => 7,8-Dihydrofolate + DTMP in the cytosol. Thymidylate synthase (EC 2.1.1.45), encoded by WP_066802193.1.
- ATP + DTMP <=> ADP + DTDP in the cytosol. DTMP kinase (EC 2.7.4.9), encoded by WP_066804984.1.
- ATP + DTDP <=> ADP + DTTP in the cytosol. Nucleoside-diphosphate kinase (ATP:dTDP) (EC 2.7.4.6), encoded by WP_066800469.1 or WP_066802074.1.
- DTTP + H2O => DTMP + H+ + Diphosphate in the cytosol. Nucleoside triphosphate pyrophosphorylase (dttp) (EC 3.6.1.19), encoded by WP_066801743.1.
- ATP + DUMP <=> ADP + DUDP in the cytosol. Uridylate kinase (dUMP) (EC 2.7.4.9), encoded by WP_066800660.1.
- ATP + DUDP <=> ADP + DUTP in the cytosol. Nucleoside-diphosphate kinase (ATP:dUDP) (EC 2.7.4.6), encoded by WP_066800469.1 or WP_066802074.1.
- DCTP + H2O => DCMP + H+ + Diphosphate in the cytosol. Nucleoside triphosphate pyrophosphorylase (dctp) (EC 3.6.1.65), encoded by WP_066801743.1.
- CTP + H2O => CMP + H+ + Diphosphate in the cytosol. Nucleoside triphosphate pyrophosphorylase (ctp) (EC 3.6.1.8), encoded by WP_066801743.1.
- 2 GTP => 2 Diphosphate + Cyclic diguanosine monophosphate in the cytosol. Diguanylate cyclase, encoded by WP_066800841.1 or WP_066800986.1 or WP_066801215.1 or WP_066801351.1 or WP_066804787.1.
- GTP + H+ + H2O => Ammonium + XTP in the cytosol. GTP amine hydrolysis (spontaneous), spontaneous (no gene).
- H2O + XTP => H+ + Diphosphate + Xanthosine 5'-phosphate in the cytosol. Nucleoside triphosphate pyrophosphorylase (xtp) (EC 3.6.1.66), encoded by WP_066805705.1.
- Guanine + 5-Phospho-alpha-D-ribose 1-diphosphate => GMP + Diphosphate in the cytosol. Guanine phosphoribosyltransferase (EC 2.4.2.8), encoded by WP_066803945.1.
- ATP + GMP <=> ADP + GDP in the cytosol. Guanylate kinase (GMP:ATP) (EC 2.7.4.8), encoded by WP_066804598.1.
- Hypoxanthine + 5-Phospho-alpha-D-ribose 1-diphosphate => IMP + Diphosphate in the cytosol. Hypoxanthine phosphoribosyltransferase (Hypoxanthine) (EC 2.4.2.8), encoded by WP_066803945.1.
- H2O + 5-Phosphoguanylyl(3->5)guanosine => 2 GMP + H+ in the cytosol. Linear diguanylate phosphodiesterase, no gene assigned.
- ATP + GDP <=> ADP + GTP in the cytosol. Nucleoside-diphosphate kinase (ATP:GDP) (EC 2.7.4.6), encoded by WP_066800469.1 or WP_066802074.1.
- ATP + UDP <=> ADP + UTP in the cytosol. Nucleoside-diphosphate kinase (ATP:UDP) (EC 2.7.4.6), encoded by WP_066800469.1 or WP_066802074.1.
- H2O + UTP => H+ + Diphosphate + UMP in the cytosol. Nucleoside triphosphate pyrophosphorylase (utp) (EC 3.6.1.8), encoded by WP_066801743.1.
- ATP + H+ + Nicotinate D-ribonucleotide <=> Deamino-NAD+ + Diphosphate in the cytosol. Nicotinate-nucleotide adenylyltransferase (EC 2.7.7.18), encoded by WP_066802350.1 or WP_066804159.1.
- GTP + H2O => GDP + H+ + Phosphate in the cytosol. Nucleoside-triphosphatase (GTP) (EC 3.6.5.6), encoded by WP_066801694.1.
- GTP + H2O => GMP + H+ + Diphosphate in the cytosol. Nucleoside triphosphate pyrophosphorylase (gtp) (EC 3.6.1.8), encoded by WP_066801743.1 or WP_084349651.1.
- ATP + H2O => AMP + H+ + Diphosphate in the cytosol. Nucleoside triphosphate pyrophosphorylase (atp) (EC 3.6.1.8), encoded by WP_066801743.1.
- ADP + Reduced thioredoxin => DADP + H2O + Oxidized thioredoxin in the cytosol. Ribonucleoside-diphosphate reductase (ADP) (EC 1.17.4.1), encoded by (WP_066800130.1 and WP_066803162.1) or (WP_066800130.1 and WP_066802612.1 and WP_066803162.1) or (WP_066800130.1 and WP_066802696.1 and WP_066803162.1).
- ATP + DAMP <=> ADP + DADP in the cytosol. Deoxyadenylate kinase (EC 2.7.4.3), encoded by WP_066802074.1 or WP_066803818.1.
- ATP + DADP <=> ADP + DATP in the cytosol. Nucleoside-diphosphate kinase (ATP:dADP) (EC 2.7.4.6), encoded by WP_066800469.1 or WP_066802074.1.
- DATP + H2O => DAMP + H+ + Diphosphate in the cytosol. Nucleoside triphosphate pyrophosphorylase (datp) (EC 3.6.1.19), encoded by WP_066801743.1.
- GDP + Reduced thioredoxin => DGDP + H2O + Oxidized thioredoxin in the cytosol. Ribonucleoside-diphosphate reductase (GDP) (EC 1.17.4.1), encoded by (WP_066800130.1 and WP_066803162.1) or (WP_066800130.1 and WP_066802612.1 and WP_066803162.1) or (WP_066800130.1 and WP_066802696.1 and WP_066803162.1).
- ATP + DGMP <=> ADP + DGDP in the cytosol. Deoxyguanylate kinase (dGMP:ATP) (EC 2.7.4.8), encoded by WP_066804598.1.
- ATP + DGDP <=> ADP + DGTP in the cytosol. Nucleoside-diphosphate kinase (ATP:dGDP) (EC 2.7.4.6), encoded by WP_066800469.1 or WP_066802074.1.
- DGTP + H2O => DGMP + H+ + Diphosphate in the cytosol. Nucleoside triphosphate pyrophosphorylase (dgtp) (EC 3.6.1.19), encoded by WP_066801743.1 or WP_084349651.1.
- Reduced thioredoxin + UDP => DUDP + H2O + Oxidized thioredoxin in the cytosol. Ribonucleoside-diphosphate reductase (UDP) (EC 1.17.4.1), encoded by (WP_066800130.1 and WP_066803162.1) or (WP_066800130.1 and WP_066802612.1 and WP_066803162.1) or (WP_066800130.1 and WP_066802696.1 and WP_066803162.1).

Genes: WP_066802074.1, WP_066805666.1, WP_084349722.1, WP_066805350.1, WP_066803818.1, WP_066802409.1, WP_066804598.1, WP_066800841.1, WP_066800986.1, WP_066801215.1, WP_066801351.1, WP_066804787.1, WP_066804984.1, WP_066801647.1, WP_066803945.1, WP_066800469.1, WP_066802350.1, WP_066804159.1, WP_066801694.1, WP_066801743.1, WP_084349651.1, WP_066805705.1, WP_066804042.1, WP_066800130.1, WP_066803162.1, WP_066802612.1, WP_066802696.1, WP_066802193.1, WP_066800660.1, WP_066805015.1